EMBL GEMs Jeotgalicoccus psychrophilus DSM 19085: Oxidative Phosphorylation
Organism: Jeotgalicoccus psychrophilus DSM 19085
6 reactions and 7 genes.
The model file names no subsystems; reactions are grouped by the subsystem or pathway that their identifiers have in BiGG, VMH, KEGG or MetaCyc, so a group may be only a fragment of its pathway.

1. Cytochrome oxidase bo3 (ubiquinol-8: 4 protons) (periplasm)
   4 H+ [cytosol] + 0.5 O2 [cytosol] + Ubiquinol-8 [cytosol] => H2O [cytosol] + Ubiquinone-8 [cytosol] + 4 H+ [periplasm]

2. Glucose dehydrogenase (ubiquinone-8 as acceptor) (periplasm)
   Ubiquinone-8 [cytosol] + D-Glucose [periplasm] + H2O [periplasm] => Ubiquinol-8 [cytosol] + D-Gluconate [periplasm] + H+ [periplasm]
   Genes: WP_026859874.1

3. NADPH Quinone Reductase (Ubiquinone-8)
   H+ + NADPH + Ubiquinone-8 => NADP+ + Ubiquinol-8  (cytosol)
   Genes: WP_026859876.1

4. NAD transhydrogenase, EC 1.6.1.3
   NAD+ + NADPH => NADH + NADP+  (cytosol)
   Genes: WP_026859505.1

5. QRr
   H+ + NADPH + Ubiquinone => NADP+ + Ubiquinol  (cytosol)
   Genes: WP_026858976.1

6. Thioredoxin reductase (NADPH), EC 1.8.1.9
   H+ + NADPH + Oxidized thioredoxin => NADP+ + Reduced thioredoxin  (cytosol)
   Genes: WP_026859480.1 or WP_026859921.1 or WP_035785103.1

Genes: WP_026859874.1, WP_026859876.1, WP_026859505.1, WP_026858976.1, WP_026859480.1, WP_026859921.1, WP_035785103.1